L-phenylalanine degradation in Polaribacter atrinae

Class: Amino-acid degradation. Proteins placed by automatic annotation (unreviewed entries).

Other members. Genes: LPB303_16785 (A0A176SZR5)
